biotin biosynthesis from 8-amino-7-oxononanoate I

Organism: Corchorus capsularis
Source: CcapsularisCyc enzyme list, placed on PMN pathways by enzyme name (computationally predicted pathway/genome database)

Identifier: PWY0-1507
Synonyms: biotin biosynthesis from 7-keto-8-aminopelargonate
Pathway class: Biotin Biosynthesis
Linked pathways: (8S)-8-amino-7-oxononanoate -> 8-amino-7-oxononanoate biosynthesis I; (8S)-8-amino-7-oxononanoate -> 8-amino-7-oxononanoate biosynthesis I
Evidence in the reference record: experimental

Summary (from the reference record of this pathway):
General information: biotin is a water soluble, heterocyclic cofactor for a small number of enzymes that facilitate the transfer of CO2 during carboxylation, decarboxylation and transcarboxylation reactions involved in fatty acid and carbohydrate metabolism [PMID 11706201, 15012185]. The biotin-requiring enzymes identified so far (including acetyl-CoA carboxylase, CPLX-6021, propionyl-CoA carboxylase, and pyruvate carboxylase) play essential roles in cell metabolism [PMID 8676868]. Biotin may also have functions in metabolism other than its mere catalytic role as an enzyme cofactor. It has been shown that biotin also carries out non-catalytic functions in the expression of methylcrotonyl-CoA carboxylase in Arabidopsis biotin-auxotroph mutants, by modulating and regulating gene expression [PMID 12644697]. Biotin biosynthesis is found in plants, bacteria (see BIOTIN-SYNTHESIS-PWY) and certain fungi. Although animals and most fungi cannot synthesize their own biotin, a daily intake is required for normal growth and development [PMID 11322938]. The biotin biosynthetic pathway has been explored in detail in bacteria (BIOTIN-SYNTHESIS-PWY). The ongoing success in sequencing whole genomes from other organisms has provided evidence that the general steps in bacterial biotin synthesis are conserved in plants [PMID 11322938]. About this pathway: The biotin pathway has been investigated using biotin-auxotroph mutants of bacteria and Arabidopsis thaliana. In Arabidopsis it could be shown that two enzymes correspond to certain mutations bio1 which has been shown to encode the biotin biosynthetic enzyme 7, 8-diaminopelargonic acid aminotransferase [PMID 8676868] and bio2 which encodes for the biotin synthase [PMID 8680961]. Biotin synthase is regarded as a key enzyme of the pathway. Despite of extensive studies the catalytic mechanism of this last step remains enigmatic and all the components involved in the reaction are not known yet. The reaction involves the insertion of a sulfur atom between the C 6 and C 9 of the imidazolidone ring of dethiobiotin and requires S-adenosyl-methionine (AdoMet) and a physiological reduction system to assemble the thiophene ring of biotin [PMID 0009501126]. During the reaction a radical species is generated by the reductive cleavage of AdoMet to introduce sulfur into dethiobiotin [PMID 11322938, 12714594]. The source of the sulfur in plants is not yet established but it has been proposed that biotin synthase itself may act as immediate sulfur donor hence proposing that biotin synthase is a reactant as well as a catalyst [PMID 9920791]. However, the biotin synthase activity could be clearly demonstrated in Arabidopsis utilizing the synthase and accessory proteins from E. coli [PMID 11706201]. It has been shown that mitochondrial components are necessary for the function of the enzyme, acting similar to the flavodoxin reduction system found in E. coli. The mitochondrial components identified were adrenodoxin, adrenodoxin reductase and cystein desulfurase (Nfs1) which proved to be essential for the plant biotin synthase reaction and accommodates the cellular location of the enzyme [PMID 12714594]. While the plant pathway is very similar to the bacterial one, a stable intermediate (9-mercaptodethiobiotin) was identified from cell cultures of lavender which differs from the pathway found in bacterial cells [PMID 8223585]. This compound is involved in the last step in biotin biosynthesis. The reaction, catalyzed by biotin synthase, is very complex and not yet fully understood. Furthermore, biotin synthase is the only enzyme of the pathway which has been investigated in plants on the molecular level [PMID 8680961, 9428635, 11706201, 12714594]. The enzyme catalyzing the first committed step of the biotin biosynthesis, i.e. 8-amino-7-oxononanoate synthase (AtbioF) is localised in the cytosol and not in the mitochondrium as is the last enzyme of the pathway biotin synthase. That strongly indicates that this pathway is compartimentalized which is also in contrast to the bacterial variant [PMID 16299174]. This complex spatial organization of biotin metabolism is comparable to the tetrahydrofolate biosynthesis (tetrahydrofolate biosynthesis II), another vitamin synthesized only by plants and microorganisms.

Reaction steps:
1. S-adenosyl-L-methionine + (8S)-8-amino-7-oxononanoate <=> S-adenosyl-4-methylsulfanyl-2-oxobutanoate + (7R,8S)-diaminononanoate (EC 2.6.1.62; DAPASYN-RXN)
   enzyme: 7,8-diaminopelargonic acid synthase, encoded by CCACVL1_07089
2. (7R,8S)-diaminononanoate + CO2 + ATP => dethiobiotin + phosphate + ADP + 3 H+ (EC 6.3.3.3; DETHIOBIOTIN-SYN-RXN)
   enzyme: dethiobiotin synthetase, encoded by CCACVL1_07089
3. 2 S-adenosyl-L-methionine + a sulfurated [sulfur carrier] + dethiobiotin + 2 reduced [2Fe-2S] ferredoxin => an unsulfurated [sulfur carrier] + biotin + 2 5'-deoxyadenosine + 2 L-methionine + 2 oxidized [2Fe-2S] ferredoxin (EC 2.8.1.6; 2.8.1.6-RXN)
   enzyme: biotin synthase, encoded by CCACVL1_26584, CCACVL1_10561, CCACVL1_09605, CCACVL1_28309, CCACVL1_10033, CCACVL1_24734, CCACVL1_30349

Genes (8): CCACVL1_07089, CCACVL1_26584, CCACVL1_10561, CCACVL1_09605, CCACVL1_28309, CCACVL1_10033, CCACVL1_24734, CCACVL1_30349
